Regulon: Bradi4g33770 targets
Species: Brachypodium distachyon
Database: PlantRegMap
Method: promoter scan with the factor's binding motif, no further support

Genes with the motif in their promoter (296):
Bradi2g21413, Bradi3g55565, Bradi2g39496, Bradi3g23113, Bradi3g02600, Bradi2g10360, Bradi5g24387, Bradi3g05206, Bradi3g59530, Bradi5g13455, Bradi1g28910, Bradi2g30580, Bradi4g25818, Bradi3g31900, Bradi2g05090, Bradi3g58790, Bradi2g35450, Bradi3g53820, Bradi3g09700, Bradi3g07933, Bradi1g23861, Bradi3g47232, Bradi1g34550, Bradi3g45790, Bradi1g05970,
Bradi3g27900, Bradi1g18540, Bradi5g12400, Bradi2g46490, Bradi2g36095, Bradi1g48824, Bradi4g05140, Bradi4g16830, Bradi4g06757, Bradi4g32737, Bradi4g33895, Bradi2g26921, Bradi5g25660, Bradi3g11414, Bradi1g02920, Bradi2g39890, Bradi2g46600, Bradi2g41060, Bradi4g03940, Bradi2g19200, Bradi2g61922, Bradi2g08551, Bradi2g26325, Bradi1g34600, Bradi3g57130,
Bradi1g17200, Bradi2g49610, Bradi1g37300, Bradi3g28875, Bradi3g44130, Bradi2g57740, Bradi5g16752, Bradi3g18410, Bradi5g10545, Bradi4g26600, Bradi1g06678, Bradi1g68820, Bradi4g24060, Bradi2g50410, Bradi2g50670, Bradi5g07380, Bradi2g11931, Bradi1g06511, Bradi5g23720, Bradi1g08075, Bradi4g33810, Bradi4g22050, Bradi2g07150, Bradi1g19460, Bradi1g52737,
Bradi5g07670, Bradi3g34207, Bradi3g11145, Bradi2g22870, Bradi1g01305, Bradi4g08290, Bradi1g45330, Bradi4g29037, Bradi3g15122, Bradi4g41965, Bradi1g00385, Bradi1g51747, Bradi2g13205, Bradi3g08075, Bradi5g24876, Bradi4g18938, Bradi2g59770, Bradi1g66302, Bradi4g27327, Bradi5g25117, Bradi3g44930, Bradi2g49250, Bradi1g10410, Bradi3g39392, Bradi3g36500,
Bradi2g17675, Bradi2g38853, Bradi1g13240, Bradi3g55360, Bradi1g75500, Bradi3g35746, Bradi3g51820, Bradi2g28465, Bradi2g49906, Bradi1g69005, Bradi4g08395, Bradi4g35540, Bradi1g47363, Bradi3g37043, Bradi3g00942, Bradi4g28883, Bradi2g60317, Bradi4g31110, Bradi2g42314, Bradi2g16887, Bradi1g12230, Bradi3g22330, Bradi2g22446, Bradi3g50695, Bradi3g36635,
Bradi3g22726, Bradi5g21687, Bradi3g56035, Bradi3g48345, Bradi3g20010, Bradi1g11310, Bradi3g06021, Bradi2g13236, Bradi4g22270, Bradi1g53515, Bradi2g43367, Bradi3g55621, Bradi1g59500, Bradi3g28560, Bradi5g21170, Bradi2g10155, Bradi5g02130, Bradi3g09650, Bradi2g13870, Bradi3g51315, Bradi1g78716, Bradi2g23610, Bradi5g16840, Bradi1g77910, Bradi3g25635,
Bradi4g28430, Bradi2g06111, Bradi2g24880, Bradi1g31143, Bradi2g50090, Bradi2g01702, Bradi3g32960, Bradi2g37360, Bradi4g27110, Bradi1g02240, Bradi1g78400, Bradi1g56266, Bradi1g57350, Bradi3g21690, Bradi3g06670, Bradi2g50680, Bradi1g00940, Bradi5g11040, Bradi2g03717, Bradi3g40450, Bradi3g57770, Bradi1g20680, Bradi4g37930, Bradi3g37200, Bradi1g69500,
Bradi2g19050, Bradi4g26905, Bradi1g69700, Bradi1g73140, Bradi2g48340, Bradi3g37245, Bradi1g69747, Bradi2g15210, Bradi3g53400, Bradi2g48980, Bradi5g19700, Bradi2g16533, Bradi3g58630, Bradi2g57180, Bradi4g00440, Bradi5g19150, Bradi5g13713, Bradi2g48320, Bradi3g43411, Bradi1g72927, Bradi4g36351, Bradi3g28679, Bradi1g17060, Bradi5g27090, Bradi2g58160,
Bradi2g52011, Bradi3g35711, Bradi1g27947, Bradi2g40110, Bradi4g34885, Bradi1g19100, Bradi1g33171, Bradi5g16181, Bradi1g58254, Bradi3g30718, Bradi3g20580, Bradi2g11337, Bradi2g04840, Bradi2g49280, Bradi1g08380, Bradi1g58070, Bradi5g22226, Bradi3g54234, Bradi1g69490, Bradi2g15510, Bradi5g23300, Bradi4g38760, Bradi2g28910, Bradi5g08779, Bradi5g27150,
Bradi3g11320, Bradi5g22090, Bradi1g47725, Bradi1g68035, Bradi3g28937, Bradi2g17077, Bradi5g27190, Bradi2g17480, Bradi4g14780, Bradi4g29830, Bradi1g75760, Bradi3g44005, Bradi1g42713, Bradi2g50940, Bradi2g35460, Bradi4g28240, Bradi3g41460, Bradi4g17270, Bradi3g04250, Bradi4g23475, Bradi2g09990, Bradi1g19960, Bradi3g19760, Bradi4g08597, Bradi3g37397,
Bradi4g05390, Bradi3g48630, Bradi2g40942, Bradi3g21700, Bradi4g34022, Bradi1g03120, Bradi1g07511, Bradi1g47937, Bradi1g17766, Bradi3g48910, Bradi5g08460, Bradi2g05140, Bradi1g31998, Bradi2g43220, Bradi2g19420, Bradi3g47920, Bradi4g32267, Bradi2g22760, Bradi3g19788, Bradi1g71630, Bradi5g03258, Bradi1g17450, Bradi1g03110, Bradi4g26605, Bradi3g04130,
Bradi1g08900, Bradi5g02785, Bradi2g16879, Bradi1g57240, Bradi4g26640, Bradi1g35980, Bradi2g18550, Bradi3g44120, Bradi1g34310, Bradi3g09570, Bradi1g30523, Bradi5g25650, Bradi1g45230, Bradi4g10992, Bradi2g60554, Bradi1g57804, Bradi2g40516, Bradi3g54200, Bradi2g31240, Bradi3g32303, Bradi2g49900
